ecModel_batch (Yeast-Species-GEMs, ec_Dekkera_bruxellensis_GEM): Biosynthesis of secondary metabolites (part 2 of 4)
Organism: Brettanomyces bruxellensis
660 reactions and 256 genes.

210. acyl-CoA oxidase (hexadecanoyl-CoA) (r_0123), EC 1.3.3.6
   oxygen + palmitoyl-CoA => hexadec-2-enoyl-CoA + hydrogen peroxide  (peroxisome)
   Genes: POX1

211. peroxisomal acyl-CoA thioesterase (r_0847), EC 3.1.2.2
   H2O + palmitoyl-CoA => CoA + H+ + palmitate  (peroxisome)
   Genes: TES1

212. acetyl-CoA C-acyltransferase (tetracosanoyl-CoA) (r_0101), EC 2.3.1.16
   3-oxohexacosanoyl-CoA + CoA => acetyl-CoA + tetracosanoyl-CoA  (peroxisome)
   Genes: POT1

213. acyl-CoA oxidase (tetracosanoyl-CoA) (r_2241), EC 1.3.3.6
   oxygen + tetracosanoyl-CoA => hydrogen peroxide + trans-tetracos-2-enoyl-CoA  (peroxisome)
   Genes: POX1

214. acetyl-CoA C-acyltransferase (myristoyl-CoA) (r_0102), EC 2.3.1.16
   3-oxopalmitoyl-CoA + CoA => acetyl-CoA + myristoyl-CoA  (peroxisome)
   Genes: POT1

215. acyl-CoA oxidase (tetradecanoyl-CoA) (r_0125), EC 1.3.3.6
   myristoyl-CoA + oxygen => hydrogen peroxide + trans-tetradec-2-enoyl-CoA  (peroxisome)
   Genes: POX1

216. peroxisomal acyl-CoA thioesterase (r_0848), EC 3.1.2.2
   H2O + myristoyl-CoA => CoA + H+ + myristate  (peroxisome)
   Genes: TES1

217. acetyl-CoA C-acyltransferase (lauroyl-CoA) (r_0105), EC 2.3.1.16
   3-oxotetradecanoyl-CoA + CoA => acetyl-CoA + lauroyl-CoA  (peroxisome)
   Genes: POT1

218. acyl-CoA oxidase (dodecanoyl-CoA) (r_0121), EC 1.3.3.6
   lauroyl-CoA + oxygen => hydrogen peroxide + trans-dodec-2-enoyl-CoA  (peroxisome)
   Genes: POX1

219. peroxisomal acyl-CoA thioesterase (r_0845), EC 3.1.2.2
   H2O + lauroyl-CoA => CoA + H+ + laurate  (peroxisome)
   Genes: TES1

220. acetyl-CoA C-acyltransferase (octanoyl-CoA) (r_0106), EC 2.3.1.16
   3-oxodecanoyl-CoA + CoA => acetyl-CoA + octanoyl-CoA  (peroxisome)
   Genes: POT1

221. peroxisomal acyl-CoA thioesterase (r_0850), EC 3.1.2.2
   H2O + octanoyl-CoA => CoA + H+ + octanoate  (peroxisome)
   Genes: TES1

222. acyl-CoA oxidase (octanoyl-CoA) (r_2238), EC 1.3.3.6
   octanoyl-CoA + oxygen => hydrogen peroxide + trans-oct-2-enoyl-CoA  (peroxisome)
   Genes: POX1

223. acetyl-CoA C-acyltransferase (decanoyl-CoA) (r_0107), EC 2.3.1.16
   3-oxolauroyl-CoA + CoA => acetyl-CoA + decanoyl-CoA  (peroxisome)
   Genes: POT1

224. acyl-CoA oxidase (decanoyl-CoA) (r_0120), EC 1.3.3.6
   decanoyl-CoA + oxygen => hydrogen peroxide + trans-dec-2-enoyl-CoA  (peroxisome)
   Genes: POX1

225. peroxisomal acyl-CoA thioesterase (r_0844), EC 3.1.2.2
   decanoyl-CoA + H2O => CoA + decanoate + H+  (peroxisome)
   Genes: TES1

226. acetyl-CoA synthetase nuclear (r_0114), EC 6.2.1.1
   acetate + ATP + CoA => acetyl-CoA + AMP + diphosphate  (nucleus)
   Genes: ACS2

227. acyl-CoA oxidase (hexacosanoyl-CoA) (r_0122), EC 1.3.3.6
   hexacosanoyl-CoA + oxygen => hydrogen peroxide + trans-hexacos-2-enoyl-CoA  (peroxisome)
   Genes: POX1

228. adenosine monophosphate deaminase (r_0143), EC 3.5.4.6
   AMP + H+ + H2O => ammonium + IMP  (cytoplasm)
   Genes: AMD1

229. mitochondrial alcohol dehydrogenase (r_0165), EC 1.1.1.1
   acetaldehyde + H+ + NADH => ethanol + NAD  (mitochondrion)
   Genes: ADH3

230. aldehyde dehydrogenase (2-methylbutanol, NAD) (r_0167), EC 1.1.1.1
   2-methylbutanal + H+ + NADH => 2-methylbutanol + NAD  (mitochondrion)
   Genes: ADH3

231. aldehyde dehydrogenase (2-phenylethanol, NAD) (r_0170), EC 1.1.1.1
   H+ + NADH + phenylacetaldehyde => 2-phenylethanol + NAD  (mitochondrion)
   Genes: ADH3

232. aldehyde dehydrogenase (2-phenylethanol, NADP) (r_0171), EC 1.1.1.2
   H+ + NADPH + phenylacetaldehyde => 2-phenylethanol + NADP(+)  (cytoplasm)
   Genes: ADH7 or ADH6

233. aldehyde dehydrogenase (3-aminopropanal, NAD) (r_0172), EC 1.2.1.3
   3-aminopropanal + H2O + NAD => beta-alanine + 2 H+ + NADH  (cytoplasm)
   Genes: HFD1 or ALD3 or ALD2

234. aldehyde dehydrogenase (acetylaldehyde, NAD) (r_0174), EC 1.2.1.5
   acetaldehyde + H2O + NAD => acetate + 2 H+ + NADH  (mitochondrion)
   Genes: ALD4

235. acetyl-CoA synthetase (No1) (r_0113No1)
   acetate [mitochondrion] + ATP [mitochondrion] + CoA [mitochondrion] + 2.9551e-08 prot_A0A3F2Y0X7 [cytoplasm] => acetyl-CoA [mitochondrion] + AMP [mitochondrion] + diphosphate [mitochondrion]
   Genes: ACS1

236. 2-isopropylmalate synthase (r_0025), EC 2.3.3.13
   3-methyl-2-oxobutanoate + acetyl-CoA + H2O => 2-isopropylmalate + CoA + H+  (mitochondrion)
   Genes: LEU4

237. acetyl-CoA C-acetyltransferase (r_0104), EC 2.3.1.9
   2 acetyl-CoA => acetoacetyl-CoA + CoA  (mitochondrion)
   Genes: ERG10

238. hydroxymethylglutaryl CoA synthase (r_0560), EC 2.3.3.10
   acetoacetyl-CoA + acetyl-CoA + H2O => 3-hydroxy-3-methylglutaryl-CoA + CoA + H+  (mitochondrion)
   Genes: ERG13

239. acetyl-CoA C-acetyltransferase (reversible) (r_0104_REV), EC 2.3.1.9
   acetoacetyl-CoA + CoA => 2 acetyl-CoA  (mitochondrion)
   Genes: ERG10

240. acetyl-Coa carboxylase (r_0108), EC 6.3.4.14, 6.4.1.2
   acetyl-CoA + ATP + bicarbonate => ADP + H+ + malonyl-CoA + phosphate  (mitochondrion)
   Genes: HFA1

241. citrate synthase (r_0300), EC 2.3.3.1
   acetyl-CoA + H2O + oxaloacetate => citrate + CoA + H+  (mitochondrion)
   Genes: CIT1

242. citrate to cis-aconitate(3-) (r_0302), EC 4.2.1.3
   citrate => cis-aconitate + H2O  (mitochondrion)
   Genes: ACO1

243. cis-aconitate(3-) to isocitrate (r_0280), EC 4.2.1.3
   cis-aconitate + H2O => isocitrate  (mitochondrion)
   Genes: ACO1

244. isocitrate dehydrogenase (NAD+) (r_0658), EC 1.1.1.41
   isocitrate + NAD => 2-oxoglutarate + CO2 + NADH  (mitochondrion)
   Genes: IDH1 and IDH2

245. isoleucine transaminase (No1) (r_0664No1)
   2-oxoglutarate [mitochondrion] + L-isoleucine [mitochondrion] + 2.584e-07 prot_A0A3F2Y400 [cytoplasm] => (S)-3-methyl-2-oxopentanoate [mitochondrion] + L-glutamate [mitochondrion]
   Genes: BAT1

246. isoleucine transaminase (reversible) (No1) (r_0664_REVNo1)
   (S)-3-methyl-2-oxopentanoate [mitochondrion] + L-glutamate [mitochondrion] + 2.584e-07 prot_A0A3F2Y400 [cytoplasm] => 2-oxoglutarate [mitochondrion] + L-isoleucine [mitochondrion]
   Genes: BAT1

247. L-erythro-4-hydroxyglutamate:2-oxoglutarate aminotransferase (No1) (r_0682No1)
   2-oxoglutarate [mitochondrion] + erythro-4-hydroxy-L-glutamic acid [mitochondrion] + 8.6266e-07 prot_A0A3F2XY64 [cytoplasm] => 4-hydroxy-2-oxoglutarate [mitochondrion] + L-glutamate [mitochondrion]
   Genes: AAT1

248. acteylornithine transaminase (r_0118), EC 2.6.1.11
   2-acetamido-5-oxopentanoate + L-glutamate => 2-oxoglutarate + N(2)-acetyl-L-ornithine  (mitochondrion)
   Genes: ARG8

249. leucine transaminase (No1) (r_0700No1)
   2-oxoglutarate [mitochondrion] + L-leucine [mitochondrion] + 3.0933e-07 prot_A0A3F2Y400 [cytoplasm] => 4-methyl-2-oxopentanoate [mitochondrion] + L-glutamate [mitochondrion]
   Genes: BAT1

250. leucine transaminase (reversible) (No1) (r_0700_REVNo1)
   4-methyl-2-oxopentanoate [mitochondrion] + L-glutamate [mitochondrion] + 2.584e-07 prot_A0A3F2Y400 [cytoplasm] => 2-oxoglutarate [mitochondrion] + L-leucine [mitochondrion]
   Genes: BAT1

251. oxoglutarate dehydrogenase (lipoamide) (No1) (r_0832No1)
   2-oxoglutarate [mitochondrion] + H+ [mitochondrion] + lipoamide [mitochondrion] + 4.2801e-07 prot_A0A3F2XZK2 [cytoplasm] + 4.2801e-07 prot_A0A3F2Y5R0 [cytoplasm] + 4.2801e-07 prot_A0A3F2Y993 [cytoplasm] => CO2 [mitochondrion] + S(8)-succinyldihydrolipoamide [mitochondrion]
   Genes: KGD2 and LPD1 and KGD1

252. oxoglutarate dehydrogenase (dihydrolipoamide S-succinyltransferase) (No1) (r_0831No1)
   CoA [mitochondrion] + S(8)-succinyldihydrolipoamide [mitochondrion] + 3.0899e-07 prot_A0A3F2XZK2 [cytoplasm] + 3.0899e-07 prot_A0A3F2Y5R0 [cytoplasm] + 3.0899e-07 prot_A0A3F2Y993 [cytoplasm] => dihydrolipoamide [mitochondrion] + succinyl-CoA [mitochondrion]
   Genes: KGD2 and LPD1 and KGD1

253. glycine-cleavage complex (lipoamide) (No1) (r_0505No1)
   dihydrolipoamide [mitochondrion] + NAD [mitochondrion] + 3.0899e-07 prot_A0A3F2XZK2 [cytoplasm] + 3.0899e-07 prot_A0A3F2Y5R0 [cytoplasm] + 3.0899e-07 prot_A0A3F2Y993 [cytoplasm] => H+ [mitochondrion] + lipoamide [mitochondrion] + NADH [mitochondrion]
   Genes: KGD2 and LPD1 and KGD1

254. 5-aminolevulinate synthase (No1) (r_0081No1)
   H+ [mitochondrion] + L-glycine [mitochondrion] + succinyl-CoA [mitochondrion] + 0.00042215 prot_A0A3F2XZT4 [cytoplasm] => 5-aminolevulinate [mitochondrion] + CO2 [mitochondrion] + CoA [mitochondrion]
   Genes: HEM1

255. succinate-CoA ligase (ADP-forming) (No1) (r_1022No1)
   ADP [mitochondrion] + phosphate [mitochondrion] + succinyl-CoA [mitochondrion] + 1.382e-06 prot_A0A3F2Y5A0 [cytoplasm] + 1.382e-06 prot_A0A3F2Y948 [cytoplasm] => ATP [mitochondrion] + CoA [mitochondrion] + succinate [mitochondrion]
   Genes: LSC2 and LSC1

256. succinate dehydrogenase (ubiquinone-6) (arm) (arm_r_1021)
   succinate + ubiquinone-6 => pmet_r_1021  (mitochondrion)
   Genes: (SDH4 and YJL045W and SDH3 and SDH2) or (SDH4 and SDH3 and SDH1 and SDH2) or (SHH4 and YJL045W and SDH3 and SDH2)

257. succinate dehydrogenase (ubiquinone-6) (No1) (r_1021No1)
   pmet_r_1021 [mitochondrion] + 1.0684e-06 prot_A0A3F2XZ24 [cytoplasm] + 1.0684e-06 prot_A0A3F2Y880 [cytoplasm] + 1.0684e-06 prot_A0A3F2Y9L1 [cytoplasm] => fumarate [mitochondrion] + ubiquinol-6 [mitochondrion]
   Genes: SDH4 and SDH3 and SDH2

258. fumarase (r_0451), EC 4.2.1.2
   fumarate + H2O => (S)-malate  (mitochondrion)
   Genes: FUM1

259. fumarase (reversible) (r_0451_REV), EC 4.2.1.2
   (S)-malate => fumarate + H2O  (mitochondrion)
   Genes: FUM1

260. succinate dehydrogenase (ubiquinone-6) (reversible) (arm) (arm_r_1021_REV)
   fumarate + ubiquinol-6 => pmet_r_1021_REV  (mitochondrion)
   Genes: (SDH4 and YJL045W and SDH3 and SDH2) or (SDH4 and SDH3 and SDH1 and SDH2) or (SHH4 and YJL045W and SDH3 and SDH2)

261. succinate dehydrogenase (ubiquinone-6) (reversible) (No1) (r_1021_REVNo1)
   3.4897e-06 prot_A0A3F2XZ24 [cytoplasm] + 3.4897e-06 prot_A0A3F2Y880 [cytoplasm] + 3.4897e-06 prot_A0A3F2Y9L1 [cytoplasm] + pmet_r_1021_REV [mitochondrion] => succinate [mitochondrion] + ubiquinone-6 [mitochondrion]
   Genes: SDH4 and SDH3 and SDH2

262. succinate dehydrogenase (ubiquinone-6) (reversible) (No2) (r_1021_REVNo2)
   3.4897e-06 prot_A0A3F2XZ24 [cytoplasm] + 3.4897e-06 prot_A0A3F2Y880 [cytoplasm] + 3.4897e-06 prot_A0A3F2Y9L1 [cytoplasm] + 3.4897e-06 prot_A0A3F2XZ79 [cytoplasm] + pmet_r_1021_REV [mitochondrion] => succinate [mitochondrion] + ubiquinone-6 [mitochondrion]
   Genes: SDH4 and SDH3 and SDH1 and SDH2

263. succinate dehydrogenase (ubiquinone-6) (reversible) (No3) (r_1021_REVNo3)
   3.4897e-06 prot_A0A3F2XZ24 [cytoplasm] + 3.4897e-06 prot_A0A3F2Y880 [cytoplasm] + pmet_r_1021_REV [mitochondrion] => succinate [mitochondrion] + ubiquinone-6 [mitochondrion]
   Genes: SDH3 and SDH2

264. malate dehydrogenase (No1) (r_0713No1)
   (S)-malate [mitochondrion] + NAD [mitochondrion] + 2.4345e-07 prot_A0A3F2Y972 [cytoplasm] => H+ [mitochondrion] + NADH [mitochondrion] + oxaloacetate [mitochondrion]
   Genes: MDH1

265. aspartate transaminase (No1) (r_0217No1)
   L-glutamate [mitochondrion] + oxaloacetate [mitochondrion] + 4.1459e-07 prot_A0A3F2XY64 [cytoplasm] => 2-oxoglutarate [mitochondrion] + L-aspartate [mitochondrion]
   Genes: AAT1

266. valine transaminase, mitochondiral (No1) (r_1088No1)
   2-oxoglutarate [mitochondrion] + L-valine [mitochondrion] + 2.2474e-07 prot_A0A3F2Y400 [cytoplasm] => 3-methyl-2-oxobutanoate [mitochondrion] + L-glutamate [mitochondrion]
   Genes: BAT1

267. 3-methyl-2-oxobutanoate hydroxymethyltransferase (r_0063), EC 2.1.2.11
   3-methyl-2-oxobutanoate + 5,10-methylenetetrahydrofolate + H2O => 2-dehydropantoate + THF  (mitochondrion)
   Genes: ECM31

268. glycine hydroxymethyltransferase (r_0503), EC 2.1.2.1
   L-serine + THF => 5,10-methylenetetrahydrofolate + H2O + L-glycine  (mitochondrion)
   Genes: SHM1

269. glycine hydroxymethyltransferase (reversible) (r_0503_REV), EC 2.1.2.1
   5,10-methylenetetrahydrofolate + H2O + L-glycine => L-serine + THF  (mitochondrion)
   Genes: SHM1

270. valine transaminase, mitochondiral (reversible) (No1) (r_1088_REVNo1)
   3-methyl-2-oxobutanoate [mitochondrion] + L-glutamate [mitochondrion] + 2.584e-07 prot_A0A3F2Y400 [cytoplasm] => 2-oxoglutarate [mitochondrion] + L-valine [mitochondrion]
   Genes: BAT1

271. glutamyl-tRNA synthetase (r_0480), EC 6.1.1.17
   ATP + L-glutamate + tRNA(Glu) => AMP + diphosphate + Glu-tRNA(Glu)  (mitochondrion)
   Genes: MSE1

272. N-acteylglutamate synthase (No1) (r_0761No1)
   acetyl-CoA [mitochondrion] + L-glutamate [mitochondrion] + 0.0012626 prot_A0A3F2Y298 [cytoplasm] => CoA [mitochondrion] + H+ [mitochondrion] + N-acetyl-L-glutamate [mitochondrion]
   Genes: ARG2

273. acetylglutamate kinase (r_0115), EC 1.2.1.38, 2.7.2.8
   ATP + N-acetyl-L-glutamate => ADP + N-acetyl-L-gamma-glutamyl phosphate  (mitochondrion)
   Genes: ARG5,6

274. N-acetyl-g-glutamyl-phosphate reductase (r_0759), EC 1.2.1.38, 2.7.2.8
   H+ + N-acetyl-L-gamma-glutamyl phosphate + NADPH => 2-acetamido-5-oxopentanoate + NADP(+) + phosphate  (mitochondrion)
   Genes: ARG5,6

275. aldehyde dehydrogenase (acetylaldehyde, NADP) (r_0175), EC 1.2.1.5
   acetaldehyde + H2O + NADP(+) => acetate + 2 H+ + NADPH  (mitochondrion)
   Genes: ALD5 or ALD4

276. aldehyde dehydrogenase (indole-3-acetaldehyde, NADP) (r_0178), EC 1.2.1.5
   H2O + indol-3-ylacetaldehyde + NADP(+) => 2 H+ + indole-3-acetate + NADPH  (mitochondrion)
   Genes: ALD5 or ALD4

277. isocitrate dehydrogenase (r_2131), EC 1.1.1.42
   isocitrate + NADP(+) => 2-oxoglutarate + CO2 + NADPH  (mitochondrion)
   Genes: IDP1

278. N-acteylglutamate synthase (reversible) (No1) (r_0761_REVNo1)
   CoA [mitochondrion] + H+ [mitochondrion] + N-acetyl-L-glutamate [mitochondrion] + 0.00035613 prot_A0A3F2Y298 [cytoplasm] => acetyl-CoA [mitochondrion] + L-glutamate [mitochondrion]
   Genes: ARG2

279. malate dehydrogenase (reversible) (No1) (r_0713_REVNo1)
   H+ [mitochondrion] + NADH [mitochondrion] + oxaloacetate [mitochondrion] + 2.2844e-09 prot_A0A3F2Y972 [cytoplasm] => (S)-malate [mitochondrion] + NAD [mitochondrion]
   Genes: MDH1

280. succinate dehydrogenase (ubiquinone-6) (No2) (r_1021No2)
   pmet_r_1021 [mitochondrion] + 1.0684e-06 prot_A0A3F2XZ24 [cytoplasm] + 1.0684e-06 prot_A0A3F2Y880 [cytoplasm] + 1.0684e-06 prot_A0A3F2Y9L1 [cytoplasm] + 1.0684e-06 prot_A0A3F2XZ79 [cytoplasm] => fumarate [mitochondrion] + ubiquinol-6 [mitochondrion]
   Genes: SDH4 and SDH3 and SDH1 and SDH2

281. succinate dehydrogenase (ubiquinone-6) (No3) (r_1021No3)
   pmet_r_1021 [mitochondrion] + 1.0684e-06 prot_A0A3F2XZ24 [cytoplasm] + 1.0684e-06 prot_A0A3F2Y880 [cytoplasm] => fumarate [mitochondrion] + ubiquinol-6 [mitochondrion]
   Genes: SDH3 and SDH2

282. cis-aconitate(3-) to isocitrate (reversible) (r_0280_REV), EC 4.2.1.3
   isocitrate => cis-aconitate + H2O  (mitochondrion)
   Genes: ACO1

283. citrate to cis-aconitate(3-) (reversible) (r_0302_REV), EC 4.2.1.3
   cis-aconitate + H2O => citrate  (mitochondrion)
   Genes: ACO1

284. aldehyde dehydrogenase (indole-3-acetaldehyde, NAD) (r_0176), EC 1.2.1.5
   H2O + indol-3-ylacetaldehyde + NAD => 2 H+ + indole-3-acetate + NADH  (mitochondrion)
   Genes: ALD4

285. aldehyde dehydrogenase (isoamyl alcohol, NAD) (r_0180), EC 1.1.1.1
   3-methylbutanal + H+ + NADH => isoamylol + NAD  (mitochondrion)
   Genes: ADH3

286. aldehyde dehydrogenase (isobutyl alcohol, NAD) (r_0183), EC 1.1.1.1
   H+ + isobutyraldehyde + NADH => isobutanol + NAD  (mitochondrion)
   Genes: ADH3

287. aldehyde dehydrogenase (phenylacetaldehyde, NAD) (r_0185), EC 1.2.1.3
   H2O + NAD + phenylacetaldehyde => 2 H+ + NADH + phenylacetic acid  (cytoplasm)
   Genes: ALD3 or ALD2

288. aldehyde dehydrogenase (tryptophol, NAD) (r_0187), EC 1.1.1.1
   H+ + indol-3-ylacetaldehyde + NADH => NAD + tryptophol  (mitochondrion)
   Genes: ADH3

289. Aminobutyraldehyde dehydrogenase (r_0201), EC 1.2.1.5
   4-aminobutanal + H2O + NAD => gamma-aminobutyrate + 2 H+ + NADH  (mitochondrion)
   Genes: ALD4

290. C-5 sterol desaturase (r_0242), EC 1.14.19.20
   episterol + H+ + NADPH + oxygen => ergosta-5,7,24(28)-trien-3beta-ol + 2 H2O + NADP(+)  (cytoplasm)
   Genes: ERG3

291. cysteine synthase (r_0312), EC 2.5.1.47, 2.5.1.49
   hydrogen sulfide + O-acetyl-L-serine => acetate + H+ + L-cysteine  (cytoplasm)
   Genes: MET17

292. cystathionine gamma-synthase (r_0311), EC 2.5.1.48
   L-cysteine + O-acetyl-L-homoserine => acetate + H+ + L-cystathionine  (cytoplasm)
   Genes: STR2

293. cystathionine b-lyase (r_0308), EC 4.4.1.8
   H2O + L-cystathionine => ammonium + L-homocysteine + pyruvate  (cytoplasm)
   Genes: STR3

294. 5-methyltetrahydropteroyltriglutamate-homocysteine S-methyltransferase (r_0085), EC 2.1.1.14
   5-methyltetrahydropteroyltri-L-glutamic acid + L-homocysteine => L-methionine + tetrahydropteroyltri-L-glutamic acid  (cytoplasm)
   Genes: MET6

295. methionine adenosyltransferase (No1) (r_0726No1)
   ATP + H2O + L-methionine + 3.7037e-05 prot_A0A3F2Y712 => diphosphate + phosphate + S-adenosyl-L-methionine  (cytoplasm)
   Genes: SAM2

296. homocysteine S-methyltransferase (r_0544), EC 2.1.1.10
   L-homocysteine + S-adenosyl-L-methionine => H+ + L-methionine + S-adenosyl-L-homocysteine  (cytoplasm)
   Genes: MHT1 or SAM4

297. uroporphyrinogen methyltransferase (r_1082), EC 2.1.1.107
   2 S-adenosyl-L-methionine + uroporphyrinogen III => H+ + precorrin-2 + 2 S-adenosyl-L-homocysteine  (cytoplasm)
   Genes: MET1

298. sirohydrochlorin dehydrogenase (r_0998), EC 1.3.1.76, 4.99.1.4
   NAD + precorrin-2 => H+ + NADH + sirohydrochlorin  (cytoplasm)
   Genes: MET8

299. sirohydrochlorin ferrochetalase (r_0999), EC 1.3.1.76, 4.99.1.4
   iron(2+) + sirohydrochlorin => 3 H+ + siroheme  (cytoplasm)
   Genes: MET8

300. S-adenosyl-methionine delta-24-sterol-c-methyltransferase (No1) (r_0986No1)
   S-adenosyl-L-methionine + zymosterol + 0.021368 prot_A0A3F2Y267 => fecosterol + H+ + S-adenosyl-L-homocysteine  (cytoplasm)
   Genes: ERG6

301. methionine synthase (r_0727), EC 2.1.1.14
   5-methyltetrahydrofolate + L-homocysteine => H+ + L-methionine + THF  (cytoplasm)
   Genes: MET6

302. glucan 1,4-alpha-glucosidase (r_0463), EC 2.4.1.25, 3.2.1.33
   glycogen + H2O => D-glucose  (cytoplasm)
   Genes: GDB1

303. hexokinase (D-glucose:ATP) (arm) (arm_r_0534)
   ATP + D-glucose => pmet_r_0534  (cytoplasm)
   Genes: YLR446W or GLK1 or HXK1 or HXK2

304. hexokinase (D-glucose:ATP) (No1) (r_0534No1)
   1.8618e-07 prot_A0A3F2YAF6 + pmet_r_0534 => ADP + D-glucose 6-phosphate + H+  (cytoplasm)
   Genes: YLR446W

305. hexokinase (D-glucose:ATP) (No2) (r_0534No2)
   1.8618e-07 prot_A0A3F2Y4Q4 + pmet_r_0534 => ADP + D-glucose 6-phosphate + H+  (cytoplasm)

306. glutamate-5-semialdehyde dehydrogenase (r_0473), EC 1.2.1.41
   H+ + L-gamma-glutamyl phosphate + NADPH => L-glutamic 5-semialdehyde + NADP(+) + phosphate  (cytoplasm)
   Genes: PRO2

307. GTP cyclohydrolase II (r_0525), EC 3.5.4.25
   GTP + 3 H2O => 2,5-diamino-4-hydroxy-6-(5-phosphoribosylamino)pyrimidine + diphosphate + formate + 2 H+  (cytoplasm)
   Genes: RIB1

308. isocitrate dehydrogenase (NADP+), peroxisomal (r_0661), EC 1.1.1.42
   isocitrate + NADP(+) => 2-oxoglutarate + CO2 + NADPH  (peroxisome)
   Genes: IDP3

309. L-allo-threonine aldolase (r_0675), EC 4.1.2.48
   L-allothreonine => acetaldehyde + L-glycine  (cytoplasm)
   Genes: GLY1

310. L-hydroxyproline reductase (NADP) (r_0687), EC 1.5.1.2
   1-pyrroline-3-hydroxy-5-carboxylic acid + 2 H+ + NADPH => L-proline + NADP(+)  (cytoplasm)
   Genes: PRO3

311. O-acetylhomoserine (thiol)-lyase (r_0812), EC 2.5.1.47, 2.5.1.49
   methanethiol + O-acetyl-L-homoserine => acetate + H+ + L-methionine  (cytoplasm)
   Genes: MET17

312. O-acetylhomoserine (thiol)-lyase (r_0813), EC 2.5.1.47, 2.5.1.49
   hydrogen sulfide + O-acetyl-L-homoserine => acetate + H+ + L-homocysteine  (cytoplasm)
   Genes: MET17

313. ornithine carbamoyltransferase (r_0816), EC 2.1.3.3
   carbamoyl phosphate + ornithine => H+ + L-citrulline + phosphate  (cytoplasm)
   Genes: ARG3

314. ornithine decarboxylase (r_0817), EC 4.1.1.17
   H+ + ornithine => CO2 + putrescine  (cytoplasm)
   Genes: SPE1

315. protoporphyrinogen oxidase (r_0942), EC 1.3.3.4
   3 oxygen + 2 protoporphyrinogen => 6 H2O + 2 protoporphyrin  (mitochondrion)
   Genes: HEM14

316. ferrochelatase (No1) (r_0436No1)
   iron(2+) [mitochondrion] + protoporphyrin [mitochondrion] + 0.00092593 prot_A0A3F2XYE8 [cytoplasm] => ferroheme b [mitochondrion] + 2 H+ [mitochondrion]
   Genes: HEM15

317. Heme O synthase (r_0531), EC 2.5.1.-
   farnesyl diphosphate + ferroheme b + H2O => diphosphate + heme o  (mitochondrion)
   Genes: COX10

318. pyrroline-5-carboxylate reductase (r_0957), EC 1.5.1.2
   1-pyrroline-5-carboxylate + 2 H+ + NADPH => L-proline + NADP(+)  (cytoplasm)
   Genes: PRO3

319. riboflavin kinase (r_0966), EC 2.7.1.26
   ATP + riboflavin => ADP + FMN + H+  (mitochondrion)
   Genes: FMN1

320. squalene epoxidase (NAD) (r_1010), EC 1.14.14.17
   H+ + NADH + oxygen + squalene => (S)-2,3-epoxysqualene + H2O + NAD  (endoplasmic reticulum)
   Genes: ERG1

321. squalene epoxidase (NADP) (r_1011), EC 1.14.14.17
   H+ + NADPH + oxygen + squalene => (S)-2,3-epoxysqualene + H2O + NADP(+)  (endoplasmic reticulum)
   Genes: ERG1

322. trans-pentaprenyltranstransferase (r_1047), EC 2.5.1.-
   isopentenyl diphosphate + pentaprenyl diphosphate => diphosphate + hexaprenyl diphosphate  (mitochondrion)
   Genes: COQ1

323. hydroxybenzoate octaprenyltransferase (No1) (r_0555No1)
   4-hydroxybenzoate [mitochondrion] + hexaprenyl diphosphate [mitochondrion] + 0.036619 prot_A0A3F2Y5S9 [cytoplasm] => 3-hexaprenyl-4-hydroxybenzoic acid [mitochondrion] + diphosphate [mitochondrion]
   Genes: COQ2

324. peroxisomal acyl-CoA thioesterase (16:1) (r_2234), EC 3.1.2.2
   H2O + palmitoleoyl-CoA(4-) => CoA + H+ + palmitoleate  (peroxisome)
   Genes: TES1

325. peroxisomal acyl-CoA thioesterase (18:1) (r_2235), EC 3.1.2.2
   H2O + oleoyl-CoA => CoA + H+ + oleate  (peroxisome)
   Genes: TES1

326. acyl-CoA oxidase (palmitoleoyl-CoA) (r_2242), EC 1.3.3.6
   oxygen + palmitoleoyl-CoA(4-) => hydrogen peroxide + trans-2,cis-9-hexadecadienoyl-CoA  (peroxisome)
   Genes: POX1

327. acyl-CoA oxidase (oleoyl-CoA) (r_2245), EC 1.3.3.6
   oleoyl-CoA + oxygen => hydrogen peroxide + trans-2,cis-9-octadecadienoyl-CoA  (peroxisome)
   Genes: POX1

328. acetyl-CoA C-acyltransferase (acetyl-CoA) (r_2283), EC 2.3.1.16
   CoA + acetoacetyl-CoA => 2 acetyl-CoA  (peroxisome)
   Genes: POT1

329. acetyl-CoA C-acyltransferase (butanoyl-CoA) (r_2284), EC 2.3.1.16
   CoA + 3-oxohexanoyl-CoA => acetyl-CoA + butanoyl-CoA  (peroxisome)
   Genes: POT1

330. peroxisomal acyl-CoA thioesterase (4:0) (r_2232), EC 3.1.2.2
   H2O + butanoyl-CoA => CoA + H+ + butyrate  (peroxisome)
   Genes: TES1

331. acyl-CoA oxidase (butanoyl-CoA) (r_2236), EC 1.3.3.6
   oxygen + butanoyl-CoA => hydrogen peroxide + but-2-enoyl-CoA  (peroxisome)
   Genes: POX1

332. acetyl-CoA C-acyltransferase (hexanoyl-CoA) (r_2285), EC 2.3.1.16
   CoA + 3-oxooctanoyl-CoA => acetyl-CoA + hexanoyl-CoA  (peroxisome)
   Genes: POT1

333. peroxisomal acyl-CoA thioesterase (6:0) (r_2233), EC 3.1.2.2
   H2O + hexanoyl-CoA => CoA + H+ + hexanoate  (peroxisome)
   Genes: TES1

334. acyl-CoA oxidase (hexanoyl-CoA) (r_2237), EC 1.3.3.6
   oxygen + hexanoyl-CoA => hydrogen peroxide + trans-hex-2-enoyl-CoA  (peroxisome)
   Genes: POX1

335. acetyl-CoA C-acyltransferase (stearoyl-CoA) (r_2286), EC 2.3.1.16
   CoA + 3-oxoicosanoyl-CoA => acetyl-CoA + stearoyl-CoA  (peroxisome)
   Genes: POT1

336. acyl-CoA oxidase (octadecanoyl-CoA) (r_0124), EC 1.3.3.6
   oxygen + stearoyl-CoA => hydrogen peroxide + trans-octadec-2-enoyl-CoA  (peroxisome)
   Genes: POX1

337. peroxisomal acyl-CoA thioesterase (r_0849), EC 3.1.2.2
   H2O + stearoyl-CoA => CoA + H+ + stearate  (peroxisome)
   Genes: TES1

338. acetyl-CoA C-acyltransferase (icosanoyl-CoA) (r_2287), EC 2.3.1.16
   CoA + 3-oxodocosanoyl-CoA => acetyl-CoA + icosanoyl-CoA  (peroxisome)
   Genes: POT1

339. acyl-CoA oxidase (icosanoyl-CoA) (r_2239), EC 1.3.3.6
   oxygen + icosanoyl-CoA => hydrogen peroxide + trans-icos-2-enoyl-CoA  (peroxisome)
   Genes: POX1

340. acetyl-CoA C-acyltransferase (docosanoyl-CoA) (r_2288), EC 2.3.1.16
   CoA + 3-oxotetracosanoyl-CoA => acetyl-CoA + docosanoyl-CoA  (peroxisome)
   Genes: POT1

341. acyl-CoA oxidase (docosanoyl-CoA) (r_2240), EC 1.3.3.6
   oxygen + docosanoyl-CoA => hydrogen peroxide + trans-docos-2-enoyl-CoA  (peroxisome)
   Genes: POX1

342. acetyl-CoA C-acyltransferase (cis-tetradec-7-enoyl-CoA) (r_2289), EC 2.3.1.16
   CoA + 3-oxo-cis-hexadec-9-enoyl-CoA => acetyl-CoA + cis-tetradec-7-enoyl-CoA  (peroxisome)
   Genes: POT1

343. acyl-CoA oxidase (cis-tetradec-7-enoyl-CoA) (r_2243), EC 1.3.3.6
   oxygen + cis-tetradec-7-enoyl-CoA => hydrogen peroxide + trans-2,cis-7-tetradecadienoyl-CoA  (peroxisome)
   Genes: POX1

344. acetyl-CoA C-acyltransferase (cis-dodec-5-enoyl-CoA) (r_2290), EC 2.3.1.16
   CoA + 3-oxo-cis-tetradec-7-enoyl-CoA => acetyl-CoA + cis-dodec-5-enoyl-CoA  (peroxisome)
   Genes: POT1

345. acyl-CoA oxidase (cis-dodec-5-enoyl-CoA) (r_2244), EC 1.3.3.6
   oxygen + cis-dodec-5-enoyl-CoA => hydrogen peroxide + trans-2,cis-5-dodecadienoyl-CoA  (peroxisome)
   Genes: POX1

346. acetyl-CoA C-acyltransferase (cis-dec-3-enoyl-CoA) (r_2291), EC 2.3.1.16
   CoA + 3-oxo-cis-dodec-5-enoyl-CoA => acetyl-CoA + cis-dec-3-enoyl-CoA  (peroxisome)
   Genes: POT1

347. acetyl-CoA C-acyltransferase (cis-hexadec-7-enoyl-CoA) (r_2292), EC 2.3.1.16
   CoA + 3-oxo-cis-octadec-9-enoyl-CoA => acetyl-CoA + cis-hexadec-7-enoyl-CoA  (peroxisome)
   Genes: POT1

348. acyl-CoA oxidase (cis-hexadec-7-enoyl-CoA) (r_2246), EC 1.3.3.6
   oxygen + cis-hexadec-7-enoyl-CoA => hydrogen peroxide + trans-2,cis-7-hexadecadienoyl-CoA  (peroxisome)
   Genes: POX1

349. acetyl-CoA C-acyltransferase (cis-tetradec-5-enoyl-CoA) (r_2293), EC 2.3.1.16
   CoA + 3-oxo-cis-hexadec-7-enoyl-CoA => acetyl-CoA + cis-tetradec-5-enoyl-CoA  (peroxisome)
   Genes: POT1

350. acyl-CoA oxidase (cis-tetradec-5-enoyl-CoA) (r_2247), EC 1.3.3.6
   oxygen + cis-tetradec-5-enoyl-CoA => hydrogen peroxide + trans-2,cis-5-tetradecadienoyl-CoA  (peroxisome)
   Genes: POX1

351. acetyl-CoA C-acyltransferase (cis-dodec-3-enoyl-CoA) (r_2294), EC 2.3.1.16
   CoA + 3-oxo-cis-tetradec-5-enoyl-CoA => acetyl-CoA + cis-dodec-3-enoyl-CoA  (peroxisome)
   Genes: POT1

352. glycerol-3-phosphate acyltransferase (16:1), ER membrane (r_2309), EC 2.3.1.15, 2.3.1.42
   palmitoleoyl-CoA(4-) + glycerol 3-phosphate => CoA + 1-acyl-sn-glycerol 3-phosphate (16:1)  (endoplasmic reticulum membrane)
   Genes: SCT1 or GPT2

353. 1-acyl-sn-glycerol-3-phosphate acyltransferase (1-16:1, 2-16:1), ER membrane (r_2334), EC 2.3.1.23, 2.3.1.51
   palmitoleoyl-CoA(4-) + 1-acyl-sn-glycerol 3-phosphate (16:1) => CoA + phosphatidate (1-16:1, 2-16:1)  (endoplasmic reticulum membrane)
   Genes: ALE1

354. PA phosphatase (1-16:1, 2-16:1), ER membrane (r_2346), EC 3.1.3.4
   H2O + phosphatidate (1-16:1, 2-16:1) => phosphate + diglyceride (1-16:1, 2-16:1)  (endoplasmic reticulum membrane)
   Genes: PAH1

355. DAG kinase (1-16:1, 2-16:1), ER membrane (r_2513), EC 2.7.1.174
   diglyceride (1-16:1, 2-16:1) + CTP => H+ + phosphatidate (1-16:1, 2-16:1) + CDP  (endoplasmic reticulum membrane)
   Genes: DGK1

356. ethanolaminephosphotransferase (1-16:1, 2-16:1), ER membrane (r_2521), EC 2.7.8.1, 2.7.8.2
   diglyceride (1-16:1, 2-16:1) + CDP-ethanolamine => H+ + CMP + phosphatidylethanolamine (1-16:1, 2-16:1)  (endoplasmic reticulum membrane)
   Genes: EPT1

357. PE methyltransferase (1-16:1, 2-16:1), ER membrane (No1) (r_2489No1)
   S-adenosyl-L-methionine [endoplasmic reticulum membrane] + phosphatidylethanolamine (1-16:1, 2-16:1) [endoplasmic reticulum membrane] + 1.3623e-06 prot_A0A3F2Y760 [cytoplasm] => H+ [endoplasmic reticulum membrane] + S-adenosyl-L-homocysteine [endoplasmic reticulum membrane] + phosphatidyl-N-methylethanolamine (1-16:1, 2-16:1) [endoplasmic reticulum membrane]
   Genes: OPI3

358. phosphatidyl-N-methylethanolamine methyltransferase (1-16:1, 2-16:1), ER membrane (No1) (r_2497No1)
   S-adenosyl-L-methionine [endoplasmic reticulum membrane] + phosphatidyl-N-methylethanolamine (1-16:1, 2-16:1) [endoplasmic reticulum membrane] + 1.3623e-06 prot_A0A3F2Y760 [cytoplasm] => H+ [endoplasmic reticulum membrane] + S-adenosyl-L-homocysteine [endoplasmic reticulum membrane] + phosphatidyl-N,N-dimethylethanolamine (1-16:1, 2-16:1) [endoplasmic reticulum membrane]
   Genes: OPI3

359. phosphatidyl-N,N-dimethylethanolamine methyltransferase (1-16:1, 2-16:1), ER membrane (No1) (r_2505No1)
   S-adenosyl-L-methionine [endoplasmic reticulum membrane] + phosphatidyl-N,N-dimethylethanolamine (1-16:1, 2-16:1) [endoplasmic reticulum membrane] + 1.3623e-06 prot_A0A3F2Y760 [cytoplasm] => H+ [endoplasmic reticulum membrane] + S-adenosyl-L-homocysteine [endoplasmic reticulum membrane] + phosphatidylcholine (1-16:1, 2-16:1) [endoplasmic reticulum membrane]
   Genes: OPI3

360. cholinephosphotransferase (1-16:1, 2-16:1), ER membrane (r_2529), EC 2.7.8.1, 2.7.8.2
   diglyceride (1-16:1, 2-16:1) + CDP-choline => H+ + CMP + phosphatidylcholine (1-16:1, 2-16:1)  (endoplasmic reticulum membrane)
   Genes: EPT1 or CPT1

361. 1-acyl-sn-glycerol-3-phosphate acyltransferase (1-16:1, 2-18:1), ER membrane (arm) (arm_r_2335)
   oleoyl-CoA + 1-acyl-sn-glycerol 3-phosphate (16:1) => pmet_r_2335  (endoplasmic reticulum membrane)
   Genes: SLC1 or ALE1

362. 1-acyl-sn-glycerol-3-phosphate acyltransferase (1-16:1, 2-18:1), ER membrane (No1) (r_2335No1)
   0.0037037 prot_A0A3F2Y2U2 [cytoplasm] + pmet_r_2335 [endoplasmic reticulum membrane] => CoA [endoplasmic reticulum membrane] + phosphatidate (1-16:1, 2-18:1) [endoplasmic reticulum membrane]
   Genes: SLC1

363. PA phosphatase (1-16:1, 2-18:1), ER membrane (r_2347), EC 3.1.3.4
   H2O + phosphatidate (1-16:1, 2-18:1) => phosphate + diglyceride (1-16:1, 2-18:1)  (endoplasmic reticulum membrane)
   Genes: PAH1

364. DAG kinase (1-16:1, 2-18:1), ER membrane (r_2517), EC 2.7.1.174
   diglyceride (1-16:1, 2-18:1) + CTP => H+ + phosphatidate (1-16:1, 2-18:1) + CDP  (endoplasmic reticulum membrane)
   Genes: DGK1

365. ethanolaminephosphotransferase (1-16:1, 2-18:1), ER membrane (r_2525), EC 2.7.8.1, 2.7.8.2
   diglyceride (1-16:1, 2-18:1) + CDP-ethanolamine => H+ + CMP + phosphatidylethanolamine (1-16:1, 2-18:1)  (endoplasmic reticulum membrane)
   Genes: EPT1

366. PE methyltransferase (1-16:1, 2-18:1), ER membrane (No1) (r_2493No1)
   S-adenosyl-L-methionine [endoplasmic reticulum membrane] + phosphatidylethanolamine (1-16:1, 2-18:1) [endoplasmic reticulum membrane] + 1.3623e-06 prot_A0A3F2Y760 [cytoplasm] => H+ [endoplasmic reticulum membrane] + S-adenosyl-L-homocysteine [endoplasmic reticulum membrane] + phosphatidyl-N-methylethanolamine (1-16:1, 2-18:1) [endoplasmic reticulum membrane]
   Genes: OPI3

367. phosphatidyl-N-methylethanolamine methyltransferase (1-16:1, 2-18:1), ER membrane (No1) (r_2501No1)
   S-adenosyl-L-methionine [endoplasmic reticulum membrane] + phosphatidyl-N-methylethanolamine (1-16:1, 2-18:1) [endoplasmic reticulum membrane] + 1.3623e-06 prot_A0A3F2Y760 [cytoplasm] => H+ [endoplasmic reticulum membrane] + S-adenosyl-L-homocysteine [endoplasmic reticulum membrane] + phosphatidyl-N,N-dimethylethanolamine (1-16:1, 2-18:1) [endoplasmic reticulum membrane]
   Genes: OPI3

368. phosphatidyl-N,N-dimethylethanolamine methyltransferase (1-16:1, 2-18:1), ER membrane (No1) (r_2509No1)
   S-adenosyl-L-methionine [endoplasmic reticulum membrane] + phosphatidyl-N,N-dimethylethanolamine (1-16:1, 2-18:1) [endoplasmic reticulum membrane] + 1.3623e-06 prot_A0A3F2Y760 [cytoplasm] => H+ [endoplasmic reticulum membrane] + S-adenosyl-L-homocysteine [endoplasmic reticulum membrane] + phosphatidylcholine (1-16:1, 2-18:1) [endoplasmic reticulum membrane]
   Genes: OPI3

369. cholinephosphotransferase (1-16:1, 2-18:1), ER membrane (r_2533), EC 2.7.8.1, 2.7.8.2
   diglyceride (1-16:1, 2-18:1) + CDP-choline => H+ + CMP + phosphatidylcholine (1-16:1, 2-18:1)  (endoplasmic reticulum membrane)
   Genes: EPT1 or CPT1

370. 1-acyl-sn-glycerol-3-phosphate acyltransferase (1-16:1, 2-18:1), ER membrane (No2) (r_2335No2)
   0.0037037 prot_A0A3F2Y3G0 [cytoplasm] + pmet_r_2335 [endoplasmic reticulum membrane] => CoA [endoplasmic reticulum membrane] + phosphatidate (1-16:1, 2-18:1) [endoplasmic reticulum membrane]
   Genes: ALE1

371. glycerol-3-phosphate acyltransferase (18:1), ER membrane (r_2311), EC 2.3.1.15, 2.3.1.42
   oleoyl-CoA + glycerol 3-phosphate => CoA + 1-acyl-sn-glycerol 3-phosphate (18:1)  (endoplasmic reticulum membrane)
   Genes: GPT2

372. 1-acyl-sn-glycerol-3-phosphate acyltransferase (1-18:1, 2-16:1), ER membrane (r_2338), EC 2.3.1.23, 2.3.1.51
   palmitoleoyl-CoA(4-) + 1-acyl-sn-glycerol 3-phosphate (18:1) => CoA + phosphatidate (1-18:1, 2-16:1)  (endoplasmic reticulum membrane)
   Genes: ALE1

373. PA phosphatase (1-18:1, 2-16:1), ER membrane (r_2350), EC 3.1.3.4
   H2O + phosphatidate (1-18:1, 2-16:1) => phosphate + diglyceride (1-18:1, 2-16:1)  (endoplasmic reticulum membrane)
   Genes: PAH1

374. DAG kinase (1-18:1, 2-16:1), ER membrane (r_2515), EC 2.7.1.174
   diglyceride (1-18:1, 2-16:1) + CTP => H+ + phosphatidate (1-18:1, 2-16:1) + CDP  (endoplasmic reticulum membrane)
   Genes: DGK1

375. ethanolaminephosphotransferase (1-18:1, 2-16:1), ER membrane (r_2523), EC 2.7.8.1, 2.7.8.2
   diglyceride (1-18:1, 2-16:1) + CDP-ethanolamine => H+ + CMP + phosphatidylethanolamine (1-18:1, 2-16:1)  (endoplasmic reticulum membrane)
   Genes: EPT1

376. PE methyltransferase (1-18:1, 2-16:1), ER membrane (No1) (r_2491No1)
   S-adenosyl-L-methionine [endoplasmic reticulum membrane] + phosphatidylethanolamine (1-18:1, 2-16:1) [endoplasmic reticulum membrane] + 1.3623e-06 prot_A0A3F2Y760 [cytoplasm] => H+ [endoplasmic reticulum membrane] + S-adenosyl-L-homocysteine [endoplasmic reticulum membrane] + phosphatidyl-N-methylethanolamine (1-18:1, 2-16:1) [endoplasmic reticulum membrane]
   Genes: OPI3

377. phosphatidyl-N-methylethanolamine methyltransferase (1-18:1, 2-16:1), ER membrane (No1) (r_2499No1)
   S-adenosyl-L-methionine [endoplasmic reticulum membrane] + phosphatidyl-N-methylethanolamine (1-18:1, 2-16:1) [endoplasmic reticulum membrane] + 1.3623e-06 prot_A0A3F2Y760 [cytoplasm] => H+ [endoplasmic reticulum membrane] + S-adenosyl-L-homocysteine [endoplasmic reticulum membrane] + phosphatidyl-N,N-dimethylethanolamine (1-18:1, 2-16:1) [endoplasmic reticulum membrane]
   Genes: OPI3

378. phosphatidyl-N,N-dimethylethanolamine methyltransferase (1-18:1, 2-16:1), ER membrane (No1) (r_2507No1)
   S-adenosyl-L-methionine [endoplasmic reticulum membrane] + phosphatidyl-N,N-dimethylethanolamine (1-18:1, 2-16:1) [endoplasmic reticulum membrane] + 1.3623e-06 prot_A0A3F2Y760 [cytoplasm] => H+ [endoplasmic reticulum membrane] + S-adenosyl-L-homocysteine [endoplasmic reticulum membrane] + phosphatidylcholine (1-18:1, 2-16:1) [endoplasmic reticulum membrane]
   Genes: OPI3

379. cholinephosphotransferase (1-18:1, 2-16:1), ER membrane (r_2531), EC 2.7.8.1, 2.7.8.2
   diglyceride (1-18:1, 2-16:1) + CDP-choline => H+ + CMP + phosphatidylcholine (1-18:1, 2-16:1)  (endoplasmic reticulum membrane)
   Genes: EPT1 or CPT1

380. 1-acyl-sn-glycerol-3-phosphate acyltransferase (1-18:1, 2-18:1), ER membrane (arm) (arm_r_2339)
   oleoyl-CoA + 1-acyl-sn-glycerol 3-phosphate (18:1) => pmet_r_2339  (endoplasmic reticulum membrane)
   Genes: SLC1 or ALE1

381. 1-acyl-sn-glycerol-3-phosphate acyltransferase (1-18:1, 2-18:1), ER membrane (No1) (r_2339No1)
   0.0037037 prot_A0A3F2Y2U2 [cytoplasm] + pmet_r_2339 [endoplasmic reticulum membrane] => CoA [endoplasmic reticulum membrane] + phosphatidate (1-18:1, 2-18:1) [endoplasmic reticulum membrane]
   Genes: SLC1

382. PA phosphatase (1-18:1, 2-18:1), ER membrane (r_2351), EC 3.1.3.4
   H2O + phosphatidate (1-18:1, 2-18:1) => phosphate + diglyceride (1-18:1, 2-18:1)  (endoplasmic reticulum membrane)
   Genes: PAH1

383. DAG kinase (1-18:1, 2-18:1), ER membrane (r_2519), EC 2.7.1.174
   diglyceride (1-18:1, 2-18:1) + CTP => H+ + phosphatidate (1-18:1, 2-18:1) + CDP  (endoplasmic reticulum membrane)
   Genes: DGK1